Target: Extl3
Organism: Rattus norvegicus (translated from human by orthology)
Evidence: text mining, prediction, high-throughput screens or automatic expansion of pathway diagrams; not curated as such by hand
Identifier: F7F308

Text-mined or predicted regulation:
- E2f4 regulates transcription of Extl3 [HTRIdb, PAZAR, DoRothEA confidence D; PMID 17531812]
- Transcription factors without a cited paper, each regulates transcription of Extl3: A0A8I5ZMQ8, Fos [PAZAR, ReMap, DoRothEA confidence B]; A0A8I5ZRK7, A6HL66, A6HTZ6, A6I0N3, Ascl1, Atf2, Atf3, Bhlhe40, Bmal1, Creb1, E2f6, Fli1, Fosl1, Foxj2, Foxp2, Jun, Jund, Max, Mbd1, Mnt, Mxi1, Myod1, Nfe2, Nfya, Pdx1, Q6MG87, Smad1, Snai2, Sp4, Tcf7, Tp63, Twist1, Zkscan1, Znf143 [ReMap, DoRothEA confidence D]; Ets1, Foxa1, Foxp1, Gata3, Hnf4a, Mitf, Runx1, Tfap2c, Tp53 [PAZAR, DoRothEA confidence D]; Yy1 [ARACNe-GTEx, ReMap, DoRothEA confidence C]